A KEGG organism pathway
Organism: Hominenteromicrobium mulieris (Prokaryotes > Bacteria > Clostridia > Hominenteromicrobium)
Genes are placed on KEGG's reference pathway by orthology. The organism may not use every step.
Only part of this genome's gene assignments is listed here.

Genes:
  ligA (ACI0CA_06810): DNA ligase (NAD+) [K01972; EC 6.5.1.2]
  dnaB (ACI0CA_11465): replicative DNA helicase [K02314; EC 5.6.2.3]
  dnaG (ACI0CA_06185): DNA primase [K02316; EC 2.7.7.101]
  polA (ACI0CA_14010): DNA polymerase I [K02335; EC 2.7.7.7]
  dnaN (ACI0CA_00010): DNA polymerase III subunit beta [K02338; EC 2.7.7.7]
  holA (ACI0CA_06980): DNA polymerase III subunit delta [K02340; EC 2.7.7.7]
  dnaX (ACI0CA_07275): DNA polymerase III subunit gamma/tau [K02343; EC 2.7.7.7]

This pathway is DNA replication - Hominenteromicrobium mulieris.
KEGG pathway hmb03030
Class: Genetic Information Processing > Replication and repair
